Fatty acid biosynthesis in Solimonas aquatica

Class: Lipid metabolism. Proteins placed by automatic annotation (unreviewed entries).

Member: enoyl-[acyl-carrier-protein] reductase (NADH) (EC 1.3.1.9); trans-2-enoyl-CoA reductase (NAD(+)) (EC 1.3.1.44). Genes: fabV (SAMN04488038_109109, A0A1H9HZW7)
  a 2,3-saturated acyl-[ACP] + NAD(+) = a (2E)-enoyl-[ACP] + NADH + H(+) [RHEA:10240]
  a 2,3-saturated acyl-CoA + NAD(+) = a (2E)-enoyl-CoA + NADH + H(+) [RHEA:18177]
Member: beta-ketoacyl-[acyl-carrier-protein] synthase III (EC 2.3.1.180). Genes: fabH (SAMN04488038_107218, A0A1H9GVK3)
  malonyl-[ACP] + acetyl-CoA + H(+) = 3-oxobutanoyl-[ACP] + CO2 + CoA [RHEA:12080]
Member: 3-oxoacyl-[acyl-carrier-protein] reductase (EC 1.1.1.100). Genes: SAMN04488038_10924 (A0A1H9HTJ1)
  a (3R)-hydroxyacyl-[ACP] + NADP(+) = a 3-oxoacyl-[ACP] + NADPH + H(+) [RHEA:17397]
Member: beta-ketoacyl-[acyl-carrier-protein] synthase I (EC 2.3.1.41); beta-ketoacyl-[acyl-carrier-protein] synthase II (EC 2.3.1.179). Genes: SAMN04488038_10922 (A0A1H9HTB9)
  a fatty acyl-[ACP] + malonyl-[ACP] + H(+) = a 3-oxoacyl-[ACP] + holo-[ACP] + CO2 [RHEA:22836]
  (9Z)-hexadecenoyl-[ACP] + malonyl-[ACP] + H(+) = 3-oxo-(11Z)-octadecenoyl-[ACP] + holo-[ACP] + CO2 [RHEA:55040]
Other members. Genes: SAMN04488038_103205 (A0A1H9CW85), SAMN04488038_103206 (A0A1H9CXZ5), SAMN04488038_1081 (A0A1H9H2U4), acpP (SAMN04488038_10923, A0A1H9HTF2), SAMN04488038_1132 (A0A1H9K9Q9), SAMN04488038_11790 (A0A1H9LWW5)
